Organism: Melghiribacillus thermohalophilus. Proteins placed by automatic annotation (unreviewed entries).

Sub-pathway: chorismate from D-erythrose 4-phosphate and phosphoenolpyruvate
Step 2 of 7: 3-dehydroquinate synthase (EC 4.2.3.4). Genes: aroB (EDD68_103129, A0A4R3NAB6)
  7-phospho-2-dehydro-3-deoxy-D-arabino-heptonate = 3-dehydroquinate + phosphate [RHEA:21968]
Step 3 of 7: 3-dehydroquinate dehydratase (EC 4.2.1.10). Genes: aroQ (EDD68_101295, A0A4R3NHI6)
  3-dehydroquinate = 3-dehydroshikimate + H2O [RHEA:21096]
Step 4 of 7: shikimate dehydrogenase (NADP(+)) (EC 1.1.1.25). Genes: aroE (EDD68_101419, A0A4R3NDI2)
  shikimate + NADP(+) = 3-dehydroshikimate + NADPH + H(+) [RHEA:17737]
Step 5 of 7: shikimate kinase (EC 2.7.1.71). Genes: aroK (EDD68_101310, A0A4V2V2Y0)
  shikimate + ATP = 3-phosphoshikimate + ADP + H(+) [RHEA:13121]
Step 6 of 7: 3-phosphoshikimate 1-carboxyvinyltransferase (EC 2.5.1.19). Genes: aroA (EDD68_103125, A0A4R3NA92)
  3-phosphoshikimate + phosphoenolpyruvate = 5-O-(1-carboxyvinyl)-3-phosphoshikimate + phosphate [RHEA:21256]
Step 7 of 7: chorismate synthase (EC 4.2.3.5). Genes: aroC (EDD68_103130, A0A4V2V2N6)
  5-O-(1-carboxyvinyl)-3-phosphoshikimate = chorismate + phosphate [RHEA:21020]

Pathway: chorismate biosynthesis (metabolic intermediate biosynthesis) in Melghiribacillus thermohalophilus.
